Clusters of the STRING functional association network
Organism: Paenibacillus lautus
Each line gives the genes, then the name.

OME96098.1, BK123_03910, OME96997.1, OME96738.1, OME96998.1, OME96739.1, OME96999.1, OME93714.1, OME93718.1, OME89638.1, OME88839.1, OME88840.1, OME89033.1, OME88841.1, OME88890.1, OME88722.1, OME88723.1, OME88728.1 -> Mixed, incl. Glycerophosphoryl diester phosphodiesterase family, and Glycerol metabolic process
OME96098.1, OME93714.1, OME93718.1, OME89638.1, OME88839.1, OME88840.1, OME89033.1, OME88841.1, OME88890.1, OME88722.1, OME88723.1, OME88728.1 -> Glycerophosphoryl diester phosphodiesterase family, and Glycerol metabolic process
OME96098.1, OME93714.1, OME89638.1, OME88839.1, OME88890.1 -> Alpha-glycerophosphate oxidase, C-terminal, and Glycerophosphoryl diester phosphodiesterase family
BK123_03910, OME96997.1, OME96738.1, OME96998.1, OME96739.1 -> Mixed, incl. Glycolate oxidase complex, and Carbohydrate kinase, FGGY
KduD, OME96096.1, kduI, BK123_00605, OME96140.1, OME96952.1, OME94944.1, OME95094.1, pxpA, OME95096.1, OME95097.1, OME92920.1, OME92921.1, OME91923.1, OME91924.1, OME91925.1, OME91926.1, OME92065.1, OME92066.1, OME92361.1, OME91409.1, uxuA, OME91411.1, uxaC, OME90809.1, OME90910.1, OME91011.1, OME90941.1, OME89495.1, OME89496.1, OME89497.1, uxaC-2, OME89664.1, OME89380.1, OME88671.1, OME88672.1, OME87658.1 -> Mixed, incl. GntR, C-terminal, and Uronic acid metabolic process
KduD, OME96096.1, kduI, OME94944.1, OME92920.1, OME92921.1, OME91923.1, OME91924.1, OME91925.1, OME91926.1, OME92065.1, OME92066.1, OME92361.1, OME91409.1, uxuA, OME91411.1, uxaC, OME90809.1, OME90910.1, OME91011.1, OME90941.1, OME89495.1, OME89496.1, OME89497.1, uxaC-2, OME89664.1, OME89380.1, OME87658.1 -> Mixed, incl. GntR, C-terminal, and Uronic acid metabolic process
KduD, OME96096.1, kduI, OME94944.1, OME92920.1, OME92921.1, OME91409.1, uxuA, OME91411.1, uxaC, OME90809.1, OME90910.1, OME91011.1, OME90941.1, OME89495.1, OME89496.1, OME89497.1, uxaC-2, OME89664.1, OME89380.1, OME87658.1 -> Mixed, incl. GntR, C-terminal, and Uronic acid metabolic process
KduD, OME96096.1, kduI, OME94944.1, OME91409.1, uxuA, uxaC, OME90910.1, OME91011.1, OME90941.1, OME89495.1, OME89496.1, OME89497.1, uxaC-2, OME89380.1 -> Mixed, incl. Uronic acid metabolic process, and KDPG/KHG aldolase
OME91409.1, uxuA, uxaC, OME89495.1, OME89496.1, OME89497.1, uxaC-2 -> Uronic acid metabolic process, and Hexitol metabolic process
OME96965.1, zwf, Gnd, OME87659.1, GntK -> D-gluconate metabolic process, and Gluconate transporter
KduD, OME96096.1, kduI, OME94944.1, OME90910.1 -> KduI/IolB family, and Pentose and glucuronate interconversions
OME92920.1, OME92921.1, OME91411.1, OME90809.1, OME89664.1, OME87658.1 -> GntR, C-terminal, and MarR family
OME95094.1, pxpA, OME95096.1, OME95097.1, OME88671.1, OME88672.1 -> Mixed, incl. Cyclophilin-like domain superfamily, and Bacterial transcriptional regulator
OME95014.1, OME90027.1, OME88500.1, OME88501.1, OME88502.1, OME88503.1, OME88504.1, OME88505.1, OME88506.1, OME88507.1, OME88508.1, OME88509.1, OME88550.1, OME88510.1, OME88511.1, OME88512.1, OME88513.1, OME88514.1 -> Mostly uncharacterized, incl. HAD hydrolase, subfamily IA, and RDD family
OME95014.1, OME90027.1, OME88500.1, OME88501.1, OME88502.1, OME88503.1, OME88504.1, OME88505.1, OME88506.1, OME88507.1 -> Mixed, incl. Malic oxidoreductase, and Membrane transport protein
OME88502.1, OME88503.1, OME88504.1, OME88505.1, OME88506.1 -> Mixed, incl. Sensor_kinase_SpoOB-type, alpha-helical domain, and Activator
OME88508.1, OME88509.1, OME88550.1, OME88510.1, OME88511.1, OME88512.1, OME88513.1, OME88514.1 -> Mixed, incl. RDD family, and Membrane assembly
aroK, aroA, aroC, aroB, aroH, trpE, trpD, trpC, trpF, trpB, trpA, hisC, OME96627.1, aroC-2, OME93123.1, pheA, AroF, AroF-2, hisC-2, OME88590.1, OME88472.1, hprK-2, lgt-2, OME88476.1, OME88477.1, OME88478.1, hisZ, hisG, hisD, hisB, hisH, hisA, hisF, hisI, OME88486.1, OME83856.1, OME83857.1 -> Aromatic amino acid family metabolic process, and Histidine biosynthesis
aroK, aroA, aroC, aroB, aroH, trpE, trpD, trpC, trpF, trpB, trpA, hisC, OME96627.1, aroC-2, OME93123.1, pheA, AroF, AroF-2, OME88590.1, OME83856.1, OME83857.1 -> Aromatic amino acid family metabolic process
OME96083.1, OME96417.1, OME96471.1, OME96719.1, OME96740.1, OME96756.1, OME96890.1, OME95328.1, OME94621.1, OME94632.1, OME94662.1, BK123_05960, BK123_06555, OME94934.1, OME95369.1, OME95078.1, OME95181.1, OME95219.1, OME93609.1, OME93633.1, OME93667.1, OME93728.1, OME94014.1, OME93861.1, OME92898.1, OME92956.1, OME92964.1, OME91966.1, OME91975.1, OME92010.1, OME92025.1, OME92060.1, OME92061.1, OME92084.1, OME92184.1, OME92207.1, OME91404.1, OME91449.1, OME91468.1, OME90612.1, OME90638.1, OME90653.1, OME90720.1, BK123_20780, OME90795.1, OME91007.1, OME90372.1, OME89815.1, OME89086.1, OME88832.1, OME88838.1, BK123_28855, OME88748.1, OME88754.1, OME88630.1, OME87050.1, OME86462.1, OME86454.1, OME86016.1, OME85306.1 -> Transcription regulator HTH-like, and CdaR, GGDEF-like domain
OME96083.1, OME96417.1, OME96471.1, OME96719.1, OME96740.1, OME96756.1, OME96890.1, OME95328.1, OME94621.1, OME94632.1, OME94662.1, BK123_05960, OME94934.1, OME95369.1, OME95078.1, OME95181.1, OME95219.1, OME93633.1, OME93667.1, OME93728.1, OME94014.1, OME92898.1, OME92956.1, OME92964.1, OME91966.1, OME91975.1, OME92010.1, OME92025.1, OME92060.1, OME92061.1, OME92084.1, OME92184.1, OME92207.1, OME91404.1, OME91449.1, OME91468.1, OME90612.1, OME90638.1, OME90653.1, OME90720.1, BK123_20780, OME90795.1, OME91007.1, OME90372.1, OME89815.1, OME89086.1, OME88832.1, BK123_28855, OME88754.1, OME88630.1, OME87050.1, OME86462.1, OME86016.1, OME85306.1 -> Transcription regulator HTH-like, and DNA binding HTH domain, AraC-type
OME96719.1, OME96740.1, OME96890.1, OME95328.1, OME94621.1, OME94662.1, BK123_05960, OME94934.1, OME95369.1, OME95078.1, OME95181.1, OME95219.1, OME93633.1, OME93667.1, OME94014.1, OME92956.1, OME92964.1, OME91966.1, OME91975.1, OME92010.1, OME92025.1, OME92060.1, OME92061.1, OME92084.1, OME92184.1, OME92207.1, OME91404.1, OME91449.1, OME91468.1, OME90612.1, OME90638.1, OME90653.1, OME90720.1, BK123_20780, OME90795.1, OME91007.1, OME90372.1, OME89815.1, OME89086.1, OME88832.1, BK123_28855, OME88754.1, OME87050.1, OME86462.1, OME86016.1, OME85306.1 -> Transcription regulator HTH-like, and CdaR, GGDEF-like domain
OME96740.1, OME96890.1, OME94621.1, OME94662.1, BK123_05960, OME94934.1, OME95219.1, OME93667.1, OME94014.1, OME92956.1, OME91966.1, OME92010.1, OME92025.1, OME92060.1, OME92061.1, OME92084.1, OME92184.1, OME92207.1, OME91404.1, OME91449.1, OME91468.1, OME90612.1, BK123_20780, OME90795.1, OME91007.1, OME89815.1, OME89086.1, OME88832.1, BK123_28855, OME88754.1, OME86462.1, OME86016.1, OME85306.1 -> Transcription regulator HTH-like, and CdaR, GGDEF-like domain
OME96740.1, OME94621.1, BK123_05960, OME94934.1, OME95219.1, OME93667.1, OME94014.1, OME91966.1, OME92025.1, OME92060.1, OME92061.1, OME92184.1, OME91404.1, OME90612.1, BK123_20780, OME90795.1, OME91007.1, OME89815.1, OME88832.1, BK123_28855, OME86462.1, OME86016.1, OME85306.1 -> Transcription regulator HTH-like, and CdaR, GGDEF-like domain
aroK, aroA, aroC, aroB, aroH, hisC, OME96627.1, aroC-2, OME93123.1, pheA, AroF, AroF-2 -> Phenylalanine, tyrosine and tryptophan biosynthesis
OME96740.1, OME94934.1, OME95219.1, OME94014.1, OME92025.1, OME90612.1, BK123_20780, OME90795.1, OME91007.1, BK123_28855, OME86016.1 -> AraC-type arabinose-binding/dimerisation domain, and CdaR, GGDEF-like domain
OME90612.1, BK123_20780, OME90795.1, OME91007.1, OME86016.1 -> Transcription regulator HTH-like
OME96740.1, OME94934.1, OME95219.1, OME94014.1, OME92025.1 -> AraC-type arabinose-binding/dimerisation domain
OME94621.1, BK123_05960, OME91966.1, OME92060.1, OME92061.1, OME91404.1, OME89815.1, OME88832.1, OME86462.1, OME85306.1 -> Bacterial transcription activator, effector binding domain, and Transcription regulator HTH-like
OME91966.1, OME92060.1, OME91404.1, OME89815.1, OME88832.1 -> Mixed, incl. GyrI-like small molecule binding domain, and Cupin 2, conserved barrel
aroA, aroC, aroB, aroC-2, AroF -> Chorismate metabolic process
OME94621.1, BK123_05960, OME92061.1, OME86462.1, OME85306.1 -> Integron-associated effector binding protein, and Transcription regulator HTH-like
OME96890.1, OME92010.1, OME92084.1, OME92207.1, OME91449.1, OME91468.1, OME89086.1, OME88754.1 -> AraC-like ligand binding domain, and CdaR, GGDEF-like domain
OME96719.1, OME95328.1, OME95369.1, OME95078.1, OME95181.1, OME93633.1, OME92964.1, OME91975.1, OME90638.1, OME90653.1, OME90720.1, OME90372.1, OME87050.1 -> AraC-type arabinose-binding/dimerisation domain, and Transcription regulator HTH, AraC, N-terminal
OME96719.1, OME95369.1, OME92964.1, OME90638.1, OME90653.1, OME87050.1 -> Transcription regulator HTH, AraC, N-terminal, and AraC-type arabinose-binding/dimerisation domain
OME95328.1, OME95078.1, OME93633.1, OME91975.1, OME90720.1 -> Transcription regulator HTH-like
OME96083.1, OME96471.1, OME96756.1, OME93728.1, OME88630.1 -> Transcription regulator HTH-like, and Two-component system
BK123_06555, OME93609.1, OME93861.1, OME88838.1, OME88748.1, OME86454.1 -> AraC-type arabinose-binding/dimerisation domain, and Cache domain
OME94638.1, OME92878.1, OME92214.1, OME89444.1, OME89106.1 -> CdaR, GGDEF-like domain, and AraC-type arabinose-binding/dimerisation domain
OME96171.1, OME95001.1, OME92697.1, OME92776.1, BK123_15210, OME92007.1, OME92220.1, OME92272.1, BK123_26520, OME89029.1 -> AraC-like ligand binding domain, and CdaR, GGDEF-like domain
